Phosphatidylglycerol biosynthesis in Hortaea werneckii EXF-2000

Class: Phospholipid metabolism. Proteins placed by automatic annotation (unreviewed entries).

Sub-pathway: phosphatidylglycerol from CDP-diacylglycerol
Step 1 of 2: CDP-diacylglycerol--glycerol-3-phosphate 1-phosphatidyltransferase (EC 2.7.8.5). Genes: BTJ68_09011 (A0A1Z5T196), BTJ68_08818 (A0A1Z5T2J3)
  a CDP-1,2-diacyl-sn-glycerol + sn-glycerol 3-phosphate = a 1,2-diacyl-sn-glycero-3-phospho-(1'-sn-glycero-3'-phosphate) + CMP + H(+) [RHEA:12593]
